One subsystem of Path2Models BMID000000142002, a genome-scale metabolic model of Staphylococcus carnosus (strain TM300): 2 reactions and 3 genes.
The model assigns no subsystems; reactions are grouped by the KEGG pathway of their KEGG reaction, so a group may be only a fragment of its pathway. Arrows are two-way because the pipeline did not curate directions.

1. L-tyrosine:2-oxoglutarate aminotransferase, EC 2.6.1.1, 2.6.1.5, 2.6.1.57, 2.6.1.9
   2-oxoglutarate + L-tyrosine zwitterion <=> 3-(4-hydroxyphenyl)pyruvate + L-glutamate  (intracellular)
   Genes: Sca_0371 or Sca_0634
   KEGG R00734

2. Prephenate:NAD+ oxidoreductase(decarboxylating), EC 1.3.1.12, 1.3.1.43, 1.3.1.52
   prephenate + NAD(+) <=> NADH(2-) + CO(2) + 3-(4-hydroxyphenyl)pyruvate  (intracellular)
   Genes: Sca_1010
   KEGG R01728

Subsystem: Novobiocin biosynthesis